A KEGG organism pathway
Organism: Metabacillus rhizosphaerae (Prokaryotes > Bacteria > Bacilli > Metabacillus)
Genes are placed on KEGG's reference pathway by orthology. The organism may not use every step.

Reaction sequence 1
(1) Uracil <=> 5,6-Dihydrouracil. 5,6-Dihydrouracil + NAD+ <=> Uracil + NADH + H+ (R00977, EC 1.3.1.1). Catalysed by dihydropyrimidine dehydrogenase (NAD+) subunit PreT: WCV66_15730; dihydropyrimidine dehydrogenase (NAD+) subunit PreA: preA (WCV66_15735).
(2) 5,6-Dihydrouracil <=> 3-Ureidopropionate. 5,6-Dihydrouracil + H2O <=> 3-Ureidopropionate (R02269, EC 3.5.2.2). Catalysed by dihydropyrimidinase: hydA (WCV66_15740).
(3) 3-Ureidopropionate => beta-Alanine. 3-Ureidopropionate + H2O <=> beta-Alanine + CO2 + Ammonia (R00905, EC 3.5.1.6). Catalysed by beta-ureidopropionase: WCV66_15725.
(4) New starting compound: Thymine <=> (R)-5,6-Dihydrothymine. (R)-5,6-Dihydrothymine + NAD+ <=> Thymine + NADH + H+ (R11026, EC 1.3.1.1). Catalysed by dihydropyrimidine dehydrogenase (NAD+) subunit PreT: WCV66_15730; dihydropyrimidine dehydrogenase (NAD+) subunit PreA: preA.
(5) (R)-5,6-Dihydrothymine <=> (R)-3-Ureidoisobutyrate. (R)-5,6-Dihydrothymine + H2O <=> (R)-3-Ureidoisobutyrate (R03055, EC 3.5.2.2). Catalysed by dihydropyrimidinase: hydA.
(6) (R)-3-Ureidoisobutyrate => (R)-3-Amino-2-methylpropanoate. (R)-3-Ureidoisobutyrate + H2O <=> (R)-3-Amino-2-methylpropanoate + CO2 + Ammonia (R04666, EC 3.5.1.6). Catalysed by beta-ureidopropionase: WCV66_15725.

Reaction sequence 2
(1) UMP <=> UDP. ATP + UMP <=> ADP + UDP (R00158, EC 2.7.4.22). Catalysed by uridylate kinase: pyrH (WCV66_19665).
(2) UDP <=> UTP. ATP + UDP <=> ADP + UTP (R00156, EC 2.7.4.6). Catalysed by nucleoside-diphosphate kinase: ndk (WCV66_13385), ndk (WCV66_15830).
(3) UTP => CTP. ATP + UTP + Ammonia <=> ADP + Orthophosphate + CTP (R00571, EC 6.3.4.2). Catalysed by CTP synthase: WCV66_04645. Alternatively: ATP + UTP + L-Glutamine + H2O <=> ADP + Orthophosphate + CTP + L-Glutamate (R00573, EC 6.3.4.2). Catalysed by CTP synthase: WCV66_04645.
(4) CTP <=> CDP. ATP + CDP <=> ADP + CTP (R00570, EC 2.7.4.6). Catalysed by nucleoside-diphosphate kinase: ndk.

Reaction sequence 3
(1) ADP => dADP. dADP + Thioredoxin disulfide + H2O <=> Thioredoxin + ADP (R02017, EC 1.17.4.1). Catalysed by ribonucleoside-diphosphate reductase alpha chain: WCV66_26760; ribonucleoside-diphosphate reductase beta chain: WCV66_00005.
(2) dADP => dATP. ATP + dADP <=> ADP + dATP (R01137, EC 2.7.4.6). Catalysed by nucleoside-diphosphate kinase: ndk.
(3) New starting compound: GDP => dGDP. dGDP + Thioredoxin disulfide + H2O <=> GDP + Thioredoxin (R02019, EC 1.17.4.1). Catalysed by ribonucleoside-diphosphate reductase alpha chain: WCV66_26760; ribonucleoside-diphosphate reductase beta chain: WCV66_00005.
(4) dGDP => dGTP. ATP + dGDP <=> ADP + dGTP (R01857, EC 2.7.4.6). Catalysed by nucleoside-diphosphate kinase: ndk.
(5) New starting compound: CDP => dCDP. dCDP + Thioredoxin disulfide + H2O <=> Thioredoxin + CDP (R02024, EC 1.17.4.1). Catalysed by ribonucleoside-diphosphate reductase alpha chain: WCV66_26760; ribonucleoside-diphosphate reductase beta chain: WCV66_00005.
(6) dCDP <=> dCTP. ATP + dCDP <=> ADP + dCTP (R02326, EC 2.7.4.6). Catalysed by nucleoside-diphosphate kinase: ndk.
(7) New starting compound: UDP => dUDP. dUDP + Thioredoxin disulfide + H2O <=> Thioredoxin + UDP (R02018, EC 1.17.4.1). Catalysed by ribonucleoside-diphosphate reductase alpha chain: WCV66_26760; ribonucleoside-diphosphate reductase beta chain: WCV66_00005.
(8) dUDP <=> dUTP. ATP + dUDP <=> ADP + dUTP (R02331, EC 2.7.4.6). Catalysed by nucleoside-diphosphate kinase: ndk.

Reaction sequence 4
(1) L-Glutamine => Carbamoyl phosphate. 2 ATP + L-Glutamine + HCO3- + H2O <=> 2 ADP + Orthophosphate + L-Glutamate + Carbamoyl phosphate (R00575, EC 6.3.5.5). Catalysed by carbamoyl-phosphate synthase large subunit: carB (WCV66_20170), WCV66_25920; carbamoyl-phosphate synthase small subunit: WCV66_20175, WCV66_25925.
(2) Carbamoyl phosphate => N-Carbamoyl-L-aspartate. Carbamoyl phosphate + L-Aspartate <=> Orthophosphate + N-Carbamoyl-L-aspartate (R01397, EC 2.1.3.2). Catalysed by aspartate carbamoyltransferase catalytic subunit: WCV66_20185.
(3) N-Carbamoyl-L-aspartate <=> (S)-Dihydroorotate. (S)-Dihydroorotate + H2O <=> N-Carbamoyl-L-aspartate (R01993, EC 3.5.2.3). Catalysed by dihydroorotase: WCV66_06575, WCV66_20180.
(4) (S)-Dihydroorotate <=> Orotate. (S)-Dihydroorotate + NAD+ <=> Orotate + H+ + NADH (R01869, EC 1.3.1.14). Catalysed by dihydroorotate dehydrogenase electron transfer subunit: WCV66_20165; dihydroorotate dehydrogenase (NAD+) catalytic subunit: WCV66_20160.
(5) Orotate + 5-Phospho-alpha-D-ribose 1-diphosphate <=> Orotidine 5'-phosphate. Orotidine 5'-phosphate + Diphosphate <=> Orotate + 5-Phospho-alpha-D-ribose 1-diphosphate (R01870, EC 2.4.2.10). Catalysed by orotate phosphoribosyltransferase: pyrE (WCV66_20150).
(6) Orotidine 5'-phosphate => UMP. Orotidine 5'-phosphate <=> UMP + CO2 (R00965, EC 4.1.1.23). Catalysed by orotidine-5'-phosphate decarboxylase: pyrF (WCV66_20155).

Reaction sequence 5 (genes listed for only part of it)
(1) UDP => dUDP. Reaction R02018 (WCV66_26760, WCV66_00005), as in step 7 of reaction sequence 3.
(2) dUDP <=> dUTP. Reaction R02331 (ndk), as in step 8 of reaction sequence 3.
(3) dUTP => dUMP. Reaction R02100. No gene is listed for this step.
(4) dUMP => dTMP. dUMP + 5,10-Methylenetetrahydrofolate <=> Dihydrofolate + dTMP (R02101, EC 2.1.1.45). Catalysed by thymidylate synthase: WCV66_13950.
(5) dTMP => dTDP. ATP + dTMP <=> ADP + dTDP (R02094, EC 2.7.4.9). Catalysed by dTMP kinase: tmk (WCV66_03315).
(6) dTDP <=> dTTP. ATP + dTDP <=> ADP + dTTP (R02093, EC 2.7.4.6). Catalysed by nucleoside-diphosphate kinase: ndk.

Further reactions
Uracil => UMP. UMP + Diphosphate <=> Uracil + 5-Phospho-alpha-D-ribose 1-diphosphate (R00966, EC 2.4.2.9). Catalysed by uracil phosphoribosyltransferase: upp (WCV66_04810); pyrimidine operon attenuation protein / uracil phosphoribosyltransferase: pyrR (WCV66_20195).
UMP => Uridine. UMP + H2O <=> Uridine + Orthophosphate (R00963, EC 3.1.3.5). Catalysed by 5'-nucleotidase: WCV66_14415; 2',3'-cyclic-nucleotide 2'-phosphodiesterase / 3'-nucleotidase / 5'-nucleotidase: WCV66_20945.
Uridine => UMP. ATP + Uridine <=> ADP + UMP (R00964, EC 2.7.1.48). Catalysed by uridine kinase: udk (WCV66_11495).
Uridine => UMP. UTP + Uridine <=> UDP + UMP (R00967). Catalysed by uridine kinase: udk.
Uridine => UMP. GTP + Uridine <=> GDP + UMP (R00968, EC 2.7.1.48). Catalysed by uridine kinase: udk.
Uridine => UMP. ITP + Uridine <=> IDP + UMP (R00970). Catalysed by uridine kinase: udk.
Uridine <=> Uracil. Uridine + Orthophosphate <=> Uracil + alpha-D-Ribose 1-phosphate (R01876, EC 2.4.2.2). Catalysed by pyrimidine-nucleoside phosphorylase: WCV66_13000; purine/pyrimidine-nucleoside phosphorylase: WCV66_15250.
Uridine => UMP. dGTP + Uridine <=> dGDP + UMP (R01880). Catalysed by uridine kinase: udk.
Uridine => UMP. dTTP + Uridine <=> dTDP + UMP (R02097). Catalysed by uridine kinase: udk.
Uridine => UMP. dCTP + Uridine <=> dCDP + UMP (R02327). Catalysed by uridine kinase: udk.
Uridine => UMP. dUTP + Uridine <=> dUDP + UMP (R02332). Catalysed by uridine kinase: udk.
dUMP => dUDP. ATP + dUMP <=> ADP + dUDP (R02098, EC 2.7.4.9). Catalysed by dTMP kinase: tmk.
dUMP => Deoxyuridine. dUMP + H2O <=> Deoxyuridine + Orthophosphate (R02102, EC 3.1.3.5). Catalysed by 5'-nucleotidase: WCV66_14415; 2',3'-cyclic-nucleotide 2'-phosphodiesterase / 3'-nucleotidase / 5'-nucleotidase: WCV66_20945.
Deoxyuridine => dUMP. ATP + Deoxyuridine <=> ADP + dUMP (R02099, EC 2.7.1.21). Catalysed by thymidine kinase: WCV66_04680.
Deoxyuridine <=> Uracil. Deoxyuridine + Orthophosphate <=> Uracil + 2-Deoxy-D-ribose 1-phosphate (R02484, EC 2.4.2.2). Catalysed by pyrimidine-nucleoside phosphorylase: WCV66_13000.
dTMP => Thymidine. dTMP + H2O <=> Thymidine + Orthophosphate (R01569, EC 3.1.3.5). Catalysed by 5'-nucleotidase: WCV66_14415; 2',3'-cyclic-nucleotide 2'-phosphodiesterase / 3'-nucleotidase / 5'-nucleotidase: WCV66_20945.
Thymidine => dTMP. ATP + Thymidine <=> ADP + dTMP (R01567, EC 2.7.1.21). Catalysed by thymidine kinase: WCV66_04680.
Thymidine <=> Thymine + 2-Deoxy-D-ribose 1-phosphate. Thymidine + Orthophosphate <=> Thymine + 2-Deoxy-D-ribose 1-phosphate (R01570, EC 2.4.2.2). Catalysed by pyrimidine-nucleoside phosphorylase: WCV66_13000; purine/pyrimidine-nucleoside phosphorylase: WCV66_15250.
Cytosine <=> Cytidine. Cytidine + Orthophosphate <=> Cytosine + alpha-D-Ribose 1-phosphate (R02296, EC 2.4.2.2). Catalysed by pyrimidine-nucleoside phosphorylase: WCV66_13000; purine/pyrimidine-nucleoside phosphorylase: WCV66_15250.
Cytidine => CMP. ATP + Cytidine <=> ADP + CMP (R00513, EC 2.7.1.48). Catalysed by uridine kinase: udk.
CMP => Cytidine. CMP + H2O <=> Cytidine + Orthophosphate (R00511, EC 3.1.3.5). Catalysed by 5'-nucleotidase: WCV66_14415; 2',3'-cyclic-nucleotide 2'-phosphodiesterase / 3'-nucleotidase / 5'-nucleotidase: WCV66_20945.
Cytidine => CMP. UTP + Cytidine <=> UDP + CMP (R00516). Catalysed by uridine kinase: udk.
CMP <=> CDP. ATP + CMP <=> ADP + CDP (R00512, EC 2.7.4.25). Catalysed by CMP/dCMP kinase: cmk (WCV66_13290).
dCMP => dUMP. dCMP + H2O <=> dUMP + Ammonia (R01663, EC 3.5.4.12). Catalysed by dCMP deaminase: WCV66_11600.
dCMP => Deoxycytidine. dCMP + H2O <=> Deoxycytidine + Orthophosphate (R01664, EC 3.1.3.5). Catalysed by 5'-nucleotidase: WCV66_14415; 2',3'-cyclic-nucleotide 2'-phosphodiesterase / 3'-nucleotidase / 5'-nucleotidase: WCV66_20945.
Deoxycytidine => dCMP. ATP + Deoxycytidine <=> ADP + dCMP (R01666, EC 2.7.1.74). Catalysed by deoxyadenosine/deoxycytidine kinase: WCV66_03405.
dCMP <=> dCDP. ATP + dCMP <=> ADP + dCDP (R01665, EC 2.7.4.25). Catalysed by CMP/dCMP kinase: cmk.
2'-Deoxy-5-hydroxymethylcytidine-5'-diphosphate => 2'-Deoxy-5-hydroxymethylcytidine-5'-triphosphate. 2'-Deoxy-5-hydroxymethylcytidine-5'-diphosphate + ATP <=> 2'-Deoxy-5-hydroxymethylcytidine-5'-triphosphate + ADP (R00139, EC 2.7.4.6). Catalysed by nucleoside-diphosphate kinase: ndk.
Deoxycytidine => Deoxyuridine. Deoxycytidine + H2O <=> Deoxyuridine + Ammonia (R02485, EC 3.5.4.5). Catalysed by cytidine deaminase: WCV66_11745.
Cytidine => CMP. GTP + Cytidine <=> GDP + CMP (R00517, EC 2.7.1.48). Catalysed by uridine kinase: udk.
Cytidine => CMP. dATP + Cytidine <=> dADP + CMP (R01548). Catalysed by uridine kinase: udk.
Cytidine => Uridine. Cytidine + H2O <=> Uridine + Ammonia (R01878, EC 3.5.4.5). Catalysed by cytidine deaminase: WCV66_11745.
Cytidine => CMP. dGTP + Cytidine <=> dGDP + CMP (R02091). Catalysed by uridine kinase: udk.
Cytidine => CMP. dCTP + Cytidine <=> dCDP + CMP (R02371). Catalysed by uridine kinase: udk.
Cytidine => CMP. dUTP + Cytidine <=> dUDP + CMP (R02372). Catalysed by uridine kinase: udk.
2',3'-Cyclic UMP => 3'-UMP. 2',3'-Cyclic UMP + H2O <=> 3'-UMP (R03538, EC 3.1.4.16). Catalysed by 2',3'-cyclic-nucleotide 2'-phosphodiesterase / 3'-nucleotidase: WCV66_21470; 2',3'-cyclic-nucleotide 2'-phosphodiesterase / 3'-nucleotidase / 5'-nucleotidase: WCV66_20945; 2',3'-cyclic-nucleotide 2'-phosphodiesterase: WCV66_19430.
3'-UMP => Uridine. 3'-UMP + H2O <=> Uridine + Orthophosphate (R01877, EC 3.1.3.6). Catalysed by 2',3'-cyclic-nucleotide 2'-phosphodiesterase / 3'-nucleotidase: WCV66_21470; 2',3'-cyclic-nucleotide 2'-phosphodiesterase / 3'-nucleotidase / 5'-nucleotidase: WCV66_20945.
2',3'-Cyclic CMP => 3'-CMP. 2',3'-Cyclic CMP + H2O <=> 3'-CMP (R03929, EC 3.1.4.16). Catalysed by 2',3'-cyclic-nucleotide 2'-phosphodiesterase / 3'-nucleotidase: WCV66_21470; 2',3'-cyclic-nucleotide 2'-phosphodiesterase / 3'-nucleotidase / 5'-nucleotidase: WCV66_20945; 2',3'-cyclic-nucleotide 2'-phosphodiesterase: WCV66_19430.
3'-CMP => Cytidine. 3'-CMP + H2O <=> Cytidine + Orthophosphate (R02370, EC 3.1.3.6). Catalysed by 2',3'-cyclic-nucleotide 2'-phosphodiesterase / 3'-nucleotidase: WCV66_21470; 2',3'-cyclic-nucleotide 2'-phosphodiesterase / 3'-nucleotidase / 5'-nucleotidase: WCV66_20945.

Name of this pathway: Pyrimidine metabolism - Metabacillus rhizosphaerae
KEGG pathway mrl00240
Class: Metabolism > Nucleotide metabolism

Modules complete in this genome
Pyrimidine degradation, uracil => beta-alanine, thymine => 3-aminoisobutanoate (M00046)
Pyrimidine ribonucleotide biosynthesis, UMP => UDP/UTP,CDP/CTP (M00052)
Deoxyribonucleotide biosynthesis, ADP/GDP/CDP/UDP => dATP/dGTP/dCTP/dUTP (M00053)
